Organism: Tarenaya hassleriana
Source: MapMan bin assignment (PLAZA 5.0)

Genes assigned to this bin (1):
- THA.LOC104821834

MapMan bin: RNA biosynthesis > RNA polymerase II-dependent transcription > transcription initiation > SNAP snRNA transcription factor complex > component SNAPC4
Identifier: 15.3.3.7.3
Parent bin: RNA biosynthesis > RNA polymerase II-dependent transcription > transcription initiation > SNAP snRNA transcription factor complex
